germacrene biosynthesis

Organism: Hordeum vulgare subsp. vulgare
Source: BarleyCyc enzyme list, placed on PMN pathways by enzyme name (computationally predicted pathway/genome database)

Identifier: PWY-5733
Synonyms: germacrene pathway
Pathway class: Sesquiterpenoid Biosynthesis
Linked pathways: germacrene A -> costunolide biosynthesis I; (2E,6E)-farnesyl diphosphate -> trans, trans-farnesyl diphosphate biosynthesis
Expected taxonomic range: Magnoliopsida
Expected taxonomic range: Magnoliopsida
References: PMID 14756770, 16839518, 9701594, 12127586, 9482865, 12031443

Summary (from the reference record of this pathway):
Germacrenes are the bitter sesquiterpene olefins produced by a number of plants as compounds that possess antifeedant, antimicrobial and insecticidal properties and they are also insect pheromones. There are 4 known types of germacrenes, germacrene A, (E,E)-germacrene B, germacrene C, (-)-germacrene D, which are unstable due to their susceptibility to proton-induced cyclization towards α-selinen and β-selinene [PMID 9701594]. Most of these compounds can exist as enantiomers. germacrene A is postulated to be an intermediate bound to sesquiterpene cyclase in biosynthesis of patchoulol, aristolochene, capsidiol and vetispiradiene. (-)-germacrene D role in insect response studies shows that, the insect neurons targetting this compound, is highly selective for it amongst a host of similar compounds and conveys the significance of compounds as biological signals to the insects. Germacrene synthases, the specific sesquiterpene synthase that cyclizes (2E,6E)-farnesyl diphosphate into germacrenes have been isolated from a number of plants including, Solidago canadensis [PMID 12127586], Solanum lycopersicum [PMID 9482865], Lactuca sativa [PMID 12031443] and others. The enantiomeric-specific synthases produce different enantiomeric products [PMID 16839518]. The biosynthesis of these compounds involves stereoselective oxidizing enzymes that might be useful as catalysts in organic syntheses [PMID 9701594]. Active site modification and mutagenesis studies show that subtle changes in the active site residues are necessary for carrying out the synthesis of enantiomeric germacrenes [PMID 12127586].

Reactions in order:
1. (2E,6E)-farnesyl diphosphate => (E,E)-germacrene B + diphosphate (EC 4.2.3.71; RXN-8553)
   enzyme: germacrene B synthase, encoded by HORVU.MOREX.r3.7HG0634570, HORVU.MOREX.r3.3HG0224630
2. (2E,6E)-farnesyl diphosphate => germacrene C + diphosphate (EC 4.2.3.60; RXN-8561)
   no enzyme is linked to this step in the database
3. (2E,6E)-farnesyl diphosphate => (-)-germacrene D + diphosphate (EC 4.2.3.75; RXN-8562)
   enzyme: (+)-germacrene D synthase, encoded by HORVU.MOREX.r3.7HG0634570, HORVU.MOREX.r3.3HG0224630
4. (2E,6E)-farnesyl diphosphate => (+)-germacrene D + diphosphate (EC 4.2.3.77; RXN-8939)
   enzyme: (+)-germacrene D synthase, encoded by HORVU.MOREX.r3.7HG0634570, HORVU.MOREX.r3.3HG0224630
5. (2E,6E)-farnesyl diphosphate => (+)-(R)-germacrene-A + diphosphate (EC 4.2.3.23; RXN-11527)
   no enzyme is linked to this step in the database

Genes (2): HORVU.MOREX.r3.7HG0634570, HORVU.MOREX.r3.3HG0224630
